Organism: Bacteroides intestinalis. Proteins placed by automatic annotation (unreviewed entries).

Sub-pathway: IMP from 5-formamido-1-(5-phospho-D-ribosyl)imidazole-4-carboxamide
Step 1 of 1: IMP cyclohydrolase (EC 3.5.4.10); phosphoribosylaminoimidazolecarboxamide formyltransferase (EC 2.1.2.3). Genes: purH (EAJ06_15025, A0A415A727)
  IMP + H2O = 5-formamido-1-(5-phospho-D-ribosyl)imidazole-4-carboxamide [RHEA:18445]
  (6R)-10-formyltetrahydrofolate + 5-amino-1-(5-phospho-beta-D-ribosyl)imidazole-4-carboxamide = 5-formamido-1-(5-phospho-D-ribosyl)imidazole-4-carboxamide + (6S)-5,6,7,8-tetrahydrofolate [RHEA:22192]

Sub-pathway: N(1)-(5-phospho-D-ribosyl)glycinamide from 5-phospho-alpha-D-ribose 1-diphosphate
Step 1 of 2: amidophosphoribosyltransferase (EC 2.4.2.14). Genes: EAJ06_08785 (A0A3E4IDD2)
  5-phospho-beta-D-ribosylamine + L-glutamate + diphosphate = 5-phospho-alpha-D-ribose 1-diphosphate + L-glutamine + H2O [RHEA:14905]
Step 2 of 2: phosphoribosylamine--glycine ligase (EC 6.3.4.13). Genes: purD (EAJ06_21900, A0A3E4L2V8)
  5-phospho-beta-D-ribosylamine + glycine + ATP = N(1)-(5-phospho-beta-D-ribosyl)glycinamide + ADP + phosphate + H(+) [RHEA:17453]

Sub-pathway: N(2)-formyl-N(1)-(5-phospho-D-ribosyl)glycinamide from N(1)-(5-phospho-D-ribosyl)glycinamide (10-formyl THF route)
Step 1 of 1: phosphoribosylglycinamide formyltransferase 1 (EC 2.1.2.2). Genes: purN (EAJ06_10370, A0A3E4IPN5)
  N(1)-(5-phospho-beta-D-ribosyl)glycinamide + (6R)-10-formyltetrahydrofolate = N(2)-formyl-N(1)-(5-phospho-beta-D-ribosyl)glycinamide + (6S)-5,6,7,8-tetrahydrofolate + H(+) [RHEA:15053]

Sub-pathway: N(2)-formyl-N(1)-(5-phospho-D-ribosyl)glycinamide from N(1)-(5-phospho-D-ribosyl)glycinamide (formate route)
Step 1 of 1: phosphoribosylglycinamide formyltransferase 2 (EC 6.3.1.21). Genes: purT (EAJ06_18315, A0A415AQ91)
  N(1)-(5-phospho-beta-D-ribosyl)glycinamide + formate + ATP = N(2)-formyl-N(1)-(5-phospho-beta-D-ribosyl)glycinamide + ADP + phosphate + H(+) [RHEA:24829]

Sub-pathway: 5-amino-1-(5-phospho-D-ribosyl)imidazole from N(2)-formyl-N(1)-(5-phospho-D-ribosyl)glycinamide
Step 1 of 2: phosphoribosylformylglycinamidine synthase (EC 6.3.5.3). Genes: purL (EAJ06_07610, A0A4Q5HGI5)
  N(2)-formyl-N(1)-(5-phospho-beta-D-ribosyl)glycinamide + L-glutamine + ATP + H2O = 2-formamido-N(1)-(5-O-phospho-beta-D-ribosyl)acetamidine + L-glutamate + ADP + phosphate + H(+) [RHEA:17129]
Step 2 of 2: phosphoribosylformylglycinamidine cyclo-ligase (EC 6.3.3.1). Genes: EAJ06_20400 (A0A412PAX0)
  2-formamido-N(1)-(5-O-phospho-beta-D-ribosyl)acetamidine + ATP = 5-amino-1-(5-phospho-beta-D-ribosyl)imidazole + ADP + phosphate + H(+) [RHEA:23032]

Sub-pathway: 5-amino-1-(5-phospho-D-ribosyl)imidazole-4-carboxylate from 5-amino-1-(5-phospho-D-ribosyl)imidazole (N5-CAIR route)
Step 2 of 2: 5-(carboxyamino)imidazole ribonucleotide mutase (EC 5.4.99.18). Genes: purE (EAJ06_00640, A0A415AEP7)
  5-carboxyamino-1-(5-phospho-D-ribosyl)imidazole + H(+) = 5-amino-1-(5-phospho-D-ribosyl)imidazole-4-carboxylate [RHEA:13193]

Sub-pathway: 5-amino-1-(5-phospho-D-ribosyl)imidazole-4-carboxamide from 5-amino-1-(5-phospho-D-ribosyl)imidazole-4-carboxylate
Step 1 of 2: phosphoribosylaminoimidazolesuccinocarboxamide synthase (EC 6.3.2.6). Genes: purC (EAJ06_20345, A0A4Q5H791)
  5-amino-1-(5-phospho-D-ribosyl)imidazole-4-carboxylate + L-aspartate + ATP = (2S)-2-[5-amino-1-(5-phospho-beta-D-ribosyl)imidazole-4-carboxamido]succinate + ADP + phosphate + 2 H(+) [RHEA:22628]
Step 2 of 2: adenylosuccinate lyase (EC 4.3.2.2). Genes: EAJ06_15855 (A0A412NVQ2)
  N(6)-(1,2-dicarboxyethyl)-AMP = fumarate + AMP [RHEA:16853]
  (2S)-2-[5-amino-1-(5-phospho-beta-D-ribosyl)imidazole-4-carboxamido]succinate = 5-amino-1-(5-phospho-beta-D-ribosyl)imidazole-4-carboxamide + fumarate [RHEA:23920]

Sub-pathway: formate from 10-formyl-5,6,7,8-tetrahydrofolate
Step 1 of 1: formyltetrahydrofolate deformylase (EC 3.5.1.10). Genes: purU (EAJ06_13155, A0A3E4KNN1)
  (6R)-10-formyltetrahydrofolate + H2O = (6S)-5,6,7,8-tetrahydrofolate + formate + H(+) [RHEA:19833]

Pathway: IMP biosynthesis via de novo pathway (purine metabolism) in Bacteroides intestinalis.
